EMBL GEMs Brevundimonas viscosa CGMCC 1 10683: Lipopolysaccharide Biosynthesis / Recycling
Organism: Brevundimonas viscosa CGMCC 1 10683
34 reactions and 17 genes.
The model file names no subsystems; reactions are grouped by the subsystem or pathway that their identifiers have in BiGG, VMH, KEGG or MetaCyc, so a group may be only a fragment of its pathway.

- D-Arabinose 5-phosphate + H2O + Phosphoenolpyruvate → 3-Deoxy-D-manno-octulosonate 8-phosphate + Phosphate in the cytosol. 3-deoxy -D-manno-octulosonic -acid 8-phosphate synthase (EC 2.5.1.55), encoded by WP_092308403.1.
- H2O + 3-Deoxy-D-manno-octulosonate 8-phosphate → 3-Deoxy-D-manno-2-octulosonate + Phosphate in the cytosol. 3-deoxy-manno-octulosonate-8-phosphatase (EC 3.1.3.45), no gene assigned.
- CTP + 3-Deoxy-D-manno-2-octulosonate → CMP-3-deoxy-D-manno-octulosonate + Diphosphate in the cytosol. 3-deoxy-manno-octulosonate cytidylyltransferase (EC 2.7.7.38), encoded by WP_092313517.1.
- CMP-3-deoxy-D-manno-octulosonate + 2,3,2'3'-Tetrakis(beta-hydroxymyristoyl)-D-glucosaminyl-1,6-beta-D-glucosamine 1,4'-bisphosphate → CMP + H+ + KDO-lipid IV(A) in the cytosol. 3-deoxy-D-manno-octulosonic acid transferase (EC 2.4.99.12), encoded by WP_092312341.1.
- CMP-3-deoxy-D-manno-octulosonate + KDO-lipid IV(A) → CMP + H+ + KDO(2)-lipid IV(A) in the cytosol. 3-deoxy-D-manno-octulosonic acid transferase (EC 2.4.99.13), encoded by WP_092312341.1.
- Dodecanoyl-ACP (n-C12:0ACP) + KDO(2)-lipid IV(A) → Acyl carrier protein + KDO(2)-lipid IV(A) with laurate in the cytosol. Endotoxin Synthesis (lauroyl transferase) (EC 2.3.1.241), encoded by WP_092312310.1.
- (R)-3-Hydroxytetradecanoyl-[acyl-carrier protein] + UDP-N-acetyl-D-glucosamine ⇌ Acyl carrier protein + UDP-3-O-(3-hydroxytetradecanoyl)-N-acetylglucosamine in the cytosol. UDP-N-acetylglucosamine acyltransferase (EC 2.3.1.129), encoded by WP_092310540.1 or (WP_092310540.1 and WP_092312098.1).
- H2O + UDP-3-O-(3-hydroxytetradecanoyl)-N-acetylglucosamine → Acetate + UDP-3-O-(3-hydroxytetradecanoyl)-D-glucosamine in the cytosol. UDP-3-O-acetylglucosamine deacetylase (EC 3.5.1.108), encoded by WP_092308670.1.
- (R)-3-Hydroxytetradecanoyl-[acyl-carrier protein] + UDP-3-O-(3-hydroxytetradecanoyl)-D-glucosamine → Acyl carrier protein + H+ + UDP-2,3-bis(3-hydroxytetradecanoyl)glucosamine in the cytosol. UDP-3-O-(3-hydroxymyristoyl)glucosamine acyltransferase (EC 2.3.1.191), encoded by WP_092310534.1.
- 2,3-Bis(3-hydroxytetradecanoyl)-beta-D-glucosaminyl 1-phosphate + UDP-2,3-bis(3-hydroxytetradecanoyl)glucosamine → H+ + Lipid A Disaccharide + UDP in the cytosol. Lipid A disaccaride synthase (EC 2.4.1.182), encoded by WP_092310546.1.
- ATP + Lipid A Disaccharide → ADP + H+ + 2,3,2'3'-Tetrakis(beta-hydroxymyristoyl)-D-glucosaminyl-1,6-beta-D-glucosamine 1,4'-bisphosphate in the cytosol. Tetraacyldisaccharide 4'kinase (EC 2.7.1.130), encoded by WP_092312339.1.
- H2O + UDP-2,3-bis(3-hydroxytetradecanoyl)glucosamine → 2 H+ + 2,3-Bis(3-hydroxytetradecanoyl)-beta-D-glucosaminyl 1-phosphate + UMP in the cytosol. UDP-sugar hydrolase (EC 3.6.1.54), no gene assigned.
- KDO(2)-lipid IV(A) with laurate + Myristoyl-ACP (n-C14:0ACP) → Acyl carrier protein + KDO(2)-lipid (A) in the cytosol. Endotoxin Synthesis (myristoyl transferase) (EC 2.3.1.243), no gene assigned.
- ADP-L-glycero-D-manno-heptose + KDO(2)-lipid (A) → ADP + H+ + Heptosyl-kdo2-lipidA in the cytosol. Heptosyltransferase I (LPS core synthesis) (EC 2.4), no gene assigned.
- ADP-L-glycero-D-manno-heptose + Heptosyl-kdo2-lipidA → ADP + H+ + Heptosyl-heptosyl-kdo2-lipidA in the cytosol. Heptosyltransferase II (LPS core synthesis) (EC 2), encoded by WP_092306368.1.
- ATP + Heptosyl-heptosyl-kdo2-lipidA → ADP + H+ + Phospho-heptosyl-heptosyl-kdo2-lipidA in the cytosol. LPS heptose kinase I (LPS core synthesis), no gene assigned.
- ADP-L-glycero-D-manno-heptose + Phospho-heptosyl-heptosyl-kdo2-lipidA → ADP + H+ + Heptosyl-phospho-heptosyl-heptosyl-kdo2-lipidA in the cytosol. Heptosyltransferase III (LPS core synthesis), encoded by WP_092308729.1.
- ATP + Heptosyl-phospho-heptosyl-heptosyl-kdo2-lipidA → ADP + H+ + Phospho-heptosyl-phospho-heptosyl-heptosyl-kdo2-lipidA in the cytosol. LPS heptose kinase II (LPS core synthesis), no gene assigned.
- CMP-3-deoxy-D-manno-octulosonate + Phospho-heptosyl-phospho-heptosyl-heptosyl-kdo2-lipidA → CMP + H+ + Kdo-phospho-heptosyl-phospho-heptosyl-heptosyl-kdo2-lipidA in the cytosol. 3-deoxy-D-manno-octulosonic acid transferase III (LPS core biosynthesis), no gene assigned.
- DTDP-L-rhamnose + Kdo-phospho-heptosyl-phospho-heptosyl-heptosyl-kdo2-lipidA → DTDP + H+ + Inner core oligosaccharide lipid A (E coli) in the cytosol. Rhamnosyltransferase I (LPS core biosynthesis), no gene assigned.
- Inner core oligosaccharide lipid A (E coli) + UDPglucose → Glucosyl-inner core oligosaccharide lipid A + H+ + UDP in the cytosol. Glucosyltransferase I (LPS core synthesis), no gene assigned.
- Glucosyl-inner core oligosaccharide lipid A + UDPglucose → Galactosyl-glucosyl-inner core oligosaccharide lipid A + H+ + UDP in the cytosol. Galactosyltransferase I (LPS core synthesis), no gene assigned.
- Galactosyl-glucosyl-inner core oligosaccharide lipid A + UDPglucose → Glucosyl-galactosyl-glucosyl-inner core oligosaccharide lipid A + H+ + UDP in the cytosol. Glucosyltransferase II (LPS core synthesis), no gene assigned.
- Glucosyl-galactosyl-glucosyl-inner core oligosaccharide lipid A + UDPglucose → Glucosyl-glucosyl-galactosyl-glucosyl-inner core oligosaccharide lipid A + H+ + UDP in the cytosol. Glucosyltransferase III (LPS core synthesis), no gene assigned.
- ADP-L-glycero-D-manno-heptose + Glucosyl-glucosyl-galactosyl-glucosyl-inner core oligosaccharide lipid A → ADP + Core oligosaccharide lipid A + H+ in the cytosol. Heptosyltransferase IV (LPS core synthesis) (EC 2.4.1.56), no gene assigned.
- ATP [cytosol] + Core oligosaccharide lipid A [cytosol] + H2O [cytosol] → ADP [cytosol] + H+ [cytosol] + Phosphate [cytosol] + Core oligosaccharide lipid A [periplasm]. Core oligosaccharide lipid A transport via ABC system (periplasm), encoded by WP_092308516.1 or WP_092312347.1.
- Core oligosaccharide lipid A [periplasm] → Core oligosaccharide lipid A [extracellular space]. Core oligosaccharide lipid A transport via vector (periplasm to extracellular), no gene assigned.
- ATP [cytosol] + H2O [cytosol] + KDO(2)-lipid (A) [cytosol] → ADP [cytosol] + H+ [cytosol] + Phosphate [cytosol] + KDO(2)-lipid (A) [periplasm]. Lipid A transport via ABC system (periplasm), encoded by WP_092308516.1 or WP_092312347.1.
- ATP [cytosol] + H2O [cytosol] + KDO(2)-lipid (A) [periplasm] → ADP [cytosol] + H+ [cytosol] + Phosphate [cytosol] + KDO(2)-lipid (A) [extracellular space]. Lipid A transport via ABC system (periplasm to extracellular), no gene assigned.
- Sedoheptulose 7-phosphate → D-Glycero-D-manno-heptose 7-phosphate in the cytosol. Sedoheptulose 7-phosphate isomerase (EC 5.3.1.28), no gene assigned.
- ATP + D-Glycero-D-manno-heptose 7-phosphate → ADP + D-Glycero-D-manno-heptose 1,7-bisphosphate + H+ in the cytosol. D-glycero-D-manno-heptose 7-phosphate kinase, encoded by WP_092308401.1.
- D-Glycero-D-manno-heptose 1,7-bisphosphate + H2O → D-Glycero-D-manno-heptose 1-phosphate + Phosphate in the cytosol. D-glycero-D-manno-heptose 1,7-bisphosphate phosphatase, encoded by WP_092306716.1.
- ATP + D-Glycero-D-manno-heptose 1-phosphate + H+ → ADP-D-glycero-D-manno-heptose + Diphosphate in the cytosol. D-glycero-D-manno-hepose 1-phosphate adenyltransferase (EC 2.7.7.70), encoded by WP_092308401.1.
- ADP-D-glycero-D-manno-heptose → ADP-L-glycero-D-manno-heptose in the cytosol. ADP-D-glycero-D-manno-heptose epimerase (EC 5.1.3.20), encoded by WP_092308577.1.